Pathway: Polycomb repressive complex - Mirounga leonina (Southern elephant seal)
KEGG pathway mlx03083
Organism: Mirounga leonina (Southern elephant seal) (Eukaryotes > Animals > Mammals > Carnivora)
Genes are placed on KEGG's reference pathway by orthology. The organism may not use every step.
Class: Genetic Information Processing > Chromosome

Genes:
- SKP1 (118016639): S-phase kinase-associated protein 1 [K03094]
- CSNK2B (118027334): casein kinase II subunit beta isoform X1 [K03115]
- MAX (118002293): protein max isoform X1 [K04453]
- EP300 (117998639): histone acetyltransferase p300 isoform X1 [K04498; EC 2.3.1.48]
- CREBBP (118021774): CREB-binding protein isoform X1 [K04498; EC 2.3.1.48]
- TFDP1 (118009212): transcription factor Dp-1 isoform X1 [K04683]
- HDAC2 (118000550): histone deacetylase 2 isoform X1 [K06067; EC 3.5.1.98]
- 118014995: LOW QUALITY PROTEIN: histone deacetylase 1-like [K06067; EC 3.5.1.98]
- HDAC1 (118019746): histone deacetylase 1 [K06067; EC 3.5.1.98]
- 118010862: ubiquitin-conjugating enzyme E2 D [K06689; EC 2.3.2.23]
- 118013736: ubiquitin-conjugating enzyme E2 D [K06689; EC 2.3.2.23]
- UBE2D2 (118016703): ubiquitin-conjugating enzyme E2 D2 [K06689; EC 2.3.2.23]
- 118019407: ubiquitin-conjugating enzyme E2 D [K06689; EC 2.3.2.23]
- 118019882: ubiquitin-conjugating enzyme E2 D [K06689; EC 2.3.2.23]
- UBE2D3 (118027049): ubiquitin-conjugating enzyme E2 D3 isoform X1 [K06689; EC 2.3.2.23]
- BAP1 (118005004): ubiquitin carboxyl-terminal hydrolase BAP1 isoform X1 [K08588; EC 3.4.19.12]
- YY1 (118002478): transcriptional repressor protein YY1 [K09201]
- E2F6 (118007598): transcription factor E2F6 isoform X1 [K09390]
- FOXK1 (117999305): forkhead box protein K1 isoform X1 [K09404]
- FOXK2 (118024137): forkhead box protein K2 [K09404]
- OGT (118026025): UDP-N-acetylglucosamine--peptide N-acetylglucosaminyltransferase 110 kDa subunit isoform X1 [K09667; EC 2.4.1.255]
- KDM2A (118016115): lysine-specific demethylase 2A isoform X1 [K10276; EC 1.14.11.27]
- KDM2B (118018441): lysine-specific demethylase 2B isoform X1 [K10276; EC 1.14.11.27]
- RING1 (118000895): E3 ubiquitin-protein ligase RING1 [K10695; EC 2.3.2.27]
- RNF2 (118014390): E3 ubiquitin-protein ligase RING2 [K10695; EC 2.3.2.27]
- 118004775: LOW QUALITY PROTEIN: histone-binding protein RBBP4-like [K10752]
- 118008603: LOW QUALITY PROTEIN: histone-binding protein RBBP4-like [K10752]
- 118012945: histone-binding protein RBBP4-like [K10752]
- RBBP4 (118019739): histone-binding protein RBBP4 [K10752]
- EZH2 (118021219): histone-lysine N-methyltransferase EZH2 isoform X1 [K11430; EC 2.1.1.356]
- CBX2 (118024198): chromobox protein homolog 2 [K11451]
- CBX4 (118024403): E3 SUMO-protein ligase CBX4 [K11452; EC 2.3.2.-]
- CBX6 (117998667): chromobox protein homolog 6 [K11453]
- CBX7 (117998665): chromobox protein homolog 7 isoform X1 [K11454]
- CBX8 (118024437): chromobox protein homolog 8 [K11455]
- PHC1 (118025691): polyhomeotic-like protein 1 isoform X1 [K11456]
- PHC2 (118019718): polyhomeotic-like protein 2 isoform X1 [K11457]
- PHC3 (118006122): polyhomeotic-like protein 3 isoform X1 [K11458]
- BMI1 (118021512): polycomb complex protein BMI-1 isoform X1 [K11459]
- PCGF2 (118024827): polycomb group RING finger protein 2 isoform X1 [K11460]
- SCMH1 (118019553): polycomb protein SCMH1 isoform X1 [K11461]
- EED (118003889): polycomb protein EED isoform X1 [K11462]
- SUZ12 (118025317): polycomb protein SUZ12 isoform X1 [K11463]
- SCML1 (118007253): sex comb on midleg-like protein 1 isoform X1 [K11464]
- SCML2 (118007284): sex comb on midleg-like protein 2 isoform X1 [K11465]
- PHF1 (118000783): PHD finger protein 1 isoform X1 [K11467]
- YAF2 (118008950): YY1-associated factor 2 isoform X1 [K11468]
- RYBP (118005869): RING1 and YY1-binding protein [K11469]
- PCGF6 (118025734): polycomb group RING finger protein 6 isoform X1 [K11470]
- ASXL3 (118004738): putative Polycomb group protein ASXL3 [K11471]
- ASXL2 (118007664): putative Polycomb group protein ASXL2 isoform X1 [K11471]
- ASXL1 (118011334): polycomb group protein ASXL1 isoform X1 [K11471]
- JARID2 (117997432): protein Jumonji isoform X1 [K11478]
- AURKB (118000050): aurora kinase B isoform X1 [K11479; EC 2.7.11.1]
- MTF2 (118019134): metal-response element-binding transcription factor 2 isoform X1 [K11485]
- PHF19 (118017750): PHD finger protein 19 isoform X1 [K11486]
- PCGF1 (118007946): polycomb group RING finger protein 1 isoform X1 [K11487]
- PCGF3 (118010817): polycomb group RING finger protein 3 isoform X1 [K11488]
- PCGF5 (118023634): polycomb group RING finger protein 5 isoform X1 [K11489]
- 117998521: chromobox protein homolog 3-like [K11586]
- 118004580: chromobox protein homolog 3-like [K11586]
- 118016814: chromobox protein homolog 3-like [K11586]
- CBX3 (118020889): chromobox protein homolog 3 [K11586]
- RBBP7 (118007141): histone-binding protein RBBP7 [K11659]
- 118012844: LOW QUALITY PROTEIN: DDB1- and CUL4-associated factor 7-like [K11805]
- DCAF7 (118024389): DDB1- and CUL4-associated factor 7 [K11805]
- USP7 (118021818): ubiquitin carboxyl-terminal hydrolase 7 isoform X1 [K11838; EC 3.4.19.12]
- USP45 (118001477): ubiquitin carboxyl-terminal hydrolase 45 isoform X1 [K11844; EC 3.4.19.12]
- USP16 (118018807): ubiquitin carboxyl-terminal hydrolase 16 isoform X1 [K11844; EC 3.4.19.12]
- TEX10 (118017887): testis-expressed protein 10 isoform X1 [K14827]
- WDR5B (118000875): WD repeat-containing protein 5B [K14963]
- WDR5 (118017536): WD repeat-containing protein 5 [K14963]
- HCFC1 (118014716): host cell factor 1 isoform X1 [K14966]
- EZH1 (118024929): histone-lysine N-methyltransferase EZH1 [K17451; EC 2.1.1.356]
- AEBP2 (118025605): zinc finger protein AEBP2 [K17452]
- AUTS2 (117999516): autism susceptibility gene 2 protein isoform X1 [K23214]
- BCOR (118009246): BCL-6 corepressor isoform X1 [K23215]
- 118012926: BCL-6 corepressor-like [K23215]
- MBD5 (118012465): methyl-CpG-binding domain protein 5 isoform X1 [K23219]
- MGA (118003352): MAX gene-associated protein isoform X1 [K23399]
- BCORL1 (118012919): BCL-6 corepressor-like protein 1 isoform X1 [K26199]
- FBRS (117999588): LOW QUALITY PROTEIN: probable fibrosin-1 [K26253]
- 118018308: fibrosin-1-like protein [K26254]
- EPOP (118024825): elongin BC and Polycomb repressive complex 2-associated protein [K26259]
- LCOR (118024328): ligand-dependent corepressor isoform X1 [K26260]
- SFMBT1 (118005802): scm-like with four MBT domains protein 1 [K26269]
- SFMBT2 (118021605): scm-like with four MBT domains protein 2 isoform X1 [K26269]
- MBD6 (118008668): methyl-CpG-binding domain protein 6 isoform X1 [K26585]
